Organism: Vigna unguiculata

Inferred computationally, by protein orthology, from the curated rice pathway; names of forms and residue numbers follow that pathway's proteins.

Steps, following the curated links (steps without a link are placed after those that make their inputs):

Step 1: Phenylalanine ammonia-lyase
Inputs: L-Phe
Outputs: NH3 + trans-cinnamate
Compartment: cytosol
Catalysed by: Homologues of phenylalanine ammonia-lyase (LOC_OS04G43760.1), phenylalanine ammonia-lyase activity (EC 4.3.1.24)
Where:
  L-Phe = L-phenylalanine zwitterion
  trans-cinnamate = trans-cinnamic acid
  Homologues of phenylalanine ammonia-lyase (LOC_OS04G43760.1) = any of Vigun01g160400.v1.2, Vigun07g075800.v1.2, Vigun07g200700.v1.2, Vigun01g160300.v1.2, Vigun08g221200.v1.2, Vigun07g200800.v1.2
Follows, from another pathway: aromatic amino acid transferase
Followed by: step 2

Step 2: Trans-cinnamate 4-monooxygenase
Inputs: trans-cinnamate + O2 + NADPH + H+
Outputs: H2O + NADP+ + 4-coumarate
Compartment: cytosol
Catalysed by: Homologues of cytochrome P450 (LOC_OS05G25640.1), trans-cinnamate 4-monooxygenase activity (EC 1.14.14.91)
Where:
  4-coumarate = trans-4-coumaric acid
  Homologues of cytochrome P450 (LOC_OS05G25640.1) = any of Vigun06g088500.v1.2, Vigun08g135200.v1.2

Step 3: ferulate+coenzyme A+ATP->feruloyl-CoA+AMP+diphosphate
Inputs: ATP + CoA-SH + ferulate
Outputs: AMP + PPi + feruloyl-CoA
Compartment: cytosol
Catalysed by: AMP-binding domain containing protein (LOC_OS02G46970.1), CoA-ligase activity
Where:
  CoA-SH = coenzyme A(4-)
  ferulate = trans-ferulic acid
  feruloyl-CoA = trans-feruloyl-CoA
  AMP-binding domain containing protein (LOC_OS02G46970.1) = any of Vigun02g189900.v1.2, Homologues of 4 coumarate-CoA ligase like 1 (LOC_OS08G14760.1)
  Homologues of 4 coumarate-CoA ligase like 1 (LOC_OS08G14760.1) = any of Vigun03g381800.v1.2, Vigun05g302200.v1.2, Vigun03g381600.v1.2, Vigun03g381700.v1.2

Step 4: caffeate+coenzyme A+ATP->caffeoyl-CoA+AMP+diphosphate
Inputs: ATP + CoA-SH + caffeate
Outputs: AMP + PPi + caffeoyl-CoA
Compartment: cytosol
Catalysed by: AMP-binding domain containing protein (LOC_OS02G46970.1), CoA-ligase activity
Where:
  caffeate = cis-caffeic acid

Participating genes (13): Vigun01g160300.v1.2, Vigun01g160400.v1.2, Vigun02g189900.v1.2, Vigun03g381600.v1.2, Vigun03g381700.v1.2, Vigun03g381800.v1.2, Vigun05g302200.v1.2, Vigun06g088500.v1.2, Vigun07g075800.v1.2, Vigun07g200700.v1.2, Vigun07g200800.v1.2, Vigun08g135200.v1.2, Vigun08g221200.v1.2

Pathway: Suberin biosynthesis
Plant Reactome R-VUN-1119418; GO: suberin biosynthetic process (GO:0010345)

Parent pathway: Secondary metabolism